Menaquinone biosynthesis in Thermus parvatiensis

Class: Quinol/quinone metabolism. Proteins placed by automatic annotation (unreviewed entries).

Sub-pathway: menaquinol from 1,4-dihydroxy-2-naphthoate
Step 2 of 2: demethylmenaquinone methyltransferase (EC 2.1.1.163). Genes: menG (RLTM_10698, H7GII7), menG (AV541_01470, A0A0X8D996)
  a 2-demethylmenaquinol + S-adenosyl-L-methionine = a menaquinol + S-adenosyl-L-homocysteine + H(+) [RHEA:42640]

Not placed at a step:
Member: futalosine hydrolase (EC 3.2.2.26). Genes: mqnB (RLTM_04316, H7GFG5), mqnB (AV541_07910, A0A0X8D8L7)
  futalosine + H2O = dehypoxanthine futalosine + hypoxanthine [RHEA:25904]
Member: aminodeoxyfutalosine synthase (EC 2.5.1.120). Genes: mqnE (RLTM_05609, H7GFX6), mqnE (AV541_06710, A0A0X8D9M3)
  3-[(1-carboxyvinyl)-oxy]benzoate + S-adenosyl-L-methionine + H2O = 6-amino-6-deoxyfutalosine + hydrogencarbonate + L-methionine + H(+) [RHEA:33075]
Member: cyclic dehypoxanthinyl futalosine synthase (EC 1.21.98.1). Genes: mqnC (RLTM_06541, H7GGI1)
  dehypoxanthine futalosine + S-adenosyl-L-methionine = cyclic dehypoxanthinylfutalosinate + 5'-deoxyadenosine + L-methionine + H(+) [RHEA:33083]
Member: 5,8-dihydroxy-2-naphthoate synthase (EC 4.1.99.29). Genes: mqnD (RLTM_08759, H7GHK6), mqnD (AV541_02920, A0A0X8D8F0)
  cyclic dehypoxanthinylfutalosinate = 1,4-dihydroxy-6-naphthoate + dihydroxyacetone [RHEA:33087]
Member: chorismate dehydratase (EC 4.2.1.151). Genes: mqnA (RLTM_05604, H7GFX5)
  chorismate = 3-[(1-carboxyvinyl)-oxy]benzoate + H2O [RHEA:40051]
Other members. Genes: RLTM_00820 (H7GDR0), AV541_06355 (A0A109QEK1)
